Pathway: Ether lipid metabolism - Actimicrobium sp. CCC2.4
KEGG pathway actb00565
Organism: Actimicrobium sp. CCC2.4 (Prokaryotes > Bacteria > Betaproteobacteria > Actimicrobium)
Derived from the reference map by orthology, which does not show that the pathway is active here.
Class: Metabolism > Lipid metabolism

Reactions:
* O-1-Alk-1-enyl-2-acyl-sn-glycero-3-phosphoethanolamine => 1-(1-Alkenyl)-sn-glycero-3-phosphoethanolamine. O-1-Alk-1-enyl-2-acyl-sn-glycero-3-phosphoethanolamine + H2O <=> 1-(1-Alkenyl)-sn-glycero-3-phosphoethanolamine + Carboxylate (R07379, EC 3.1.1.4). Catalysed by phospholipase A1/A2: RHM62_16230.
* 1-Radyl-2-acyl-sn-glycero-3-phosphocholine => 1-Organyl-2-lyso-sn-glycero-3-phosphocholine. 1-Radyl-2-acyl-sn-glycero-3-phosphocholine + H2O <=> 1-Organyl-2-lyso-sn-glycero-3-phosphocholine + Carboxylate (R07387, EC 3.1.1.4). Catalysed by phospholipase A1/A2: RHM62_16230.
